Organism: Lederbergia lenta. Proteins placed by automatic annotation (unreviewed entries).

Sub-pathway: S-methyl-5-thio-alpha-D-ribose 1-phosphate from S-methyl-5'-thioadenosine (hydrolase route)
Step 1 of 2: adenosylhomocysteine nucleosidase (EC 3.2.2.9); methylthioadenosine nucleosidase (EC 3.2.2.16). Genes: mtnN (NCTC4824_01612, A0A2X4VZL1)
  S-methyl-5'-thioadenosine + H2O = 5-(methylsulfanyl)-D-ribose + adenine [RHEA:13617]
  5'-deoxyadenosine + H2O = 5-deoxy-D-ribose + adenine [RHEA:29859]
  S-adenosyl-L-homocysteine + H2O = S-(5-deoxy-D-ribos-5-yl)-L-homocysteine + adenine [RHEA:17805]

Pathway: L-methionine biosynthesis via salvage pathway (amino-acid biosynthesis) in Lederbergia lenta.
